# Nucleotide metabolism > deoxynucleotides > biosynthesis > thymidylate synthase

Organism: Saccharum spontaneum
Source: MapMan bin assignment (PLAZA 5.0)

Genes assigned to this bin (8):
Sspon.06G0014140-1A, Sspon.06G0014140-2C, Sspon.07G0017660-1A, Sspon.07G0017630-4D, Sspon.07G0017650-2B, Sspon.07G0017640-3D, Sspon.06G0034840-1D, Sspon.07G0017650-1A

Identifier: 6.3.1.2
Parent bin: Nucleotide metabolism > deoxynucleotides > biosynthesis
